L-phenylalanine degradation in Neotamlana nanhaiensis

Class: Amino-acid degradation. Proteins placed by automatic annotation (unreviewed entries).

Other members. Genes: PK35_08910 (A0A0D7W202)
